Phenylalanine, tyrosine and tryptophan biosynthesis - Pseudodesulfovibrio aespoeensis
KEGG pathway das00400
Organism: Pseudodesulfovibrio aespoeensis (Prokaryotes > Bacteria > Thermodesulfobacteriota > Pseudodesulfovibrio)
Genes are placed on KEGG's reference pathway by orthology. The organism may not use every step.
Class: Metabolism > Amino acid metabolism

## Tryptophan biosynthesis, chorismate => tryptophan (module M00023, complete in this genome)
1) Chorismate => Anthranilate. Chorismate + Ammonia <=> Anthranilate + Pyruvate + H2O (R00985, EC 4.1.3.27). Catalysed by anthranilate synthase component I: Daes_0951; anthranilate synthase component II: Daes_0950. Alternatively: Chorismate + L-Glutamine <=> Anthranilate + Pyruvate + L-Glutamate (R00986, EC 4.1.3.27). Catalysed by anthranilate synthase component I: Daes_0951; anthranilate synthase component II: Daes_0950.
2) Anthranilate <=> N-(5-Phospho-D-ribosyl)anthranilate. N-(5-Phospho-D-ribosyl)anthranilate + Diphosphate <=> Anthranilate + 5-Phospho-alpha-D-ribose 1-diphosphate (R01073, EC 2.4.2.18). Catalysed by anthranilate phosphoribosyltransferase: Daes_0949.
3) N-(5-Phospho-D-ribosyl)anthranilate <=> 1-(2-Carboxyphenylamino)-1-deoxy-D-ribulose 5-phosphate (R03509, EC 5.3.1.24). Catalysed by phosphoribosylanthranilate isomerase: Daes_0947.
4) 1-(2-Carboxyphenylamino)-1-deoxy-D-ribulose 5-phosphate <=> Indoleglycerol phosphate. 1-(2-Carboxyphenylamino)-1-deoxy-D-ribulose 5-phosphate <=> Indoleglycerol phosphate + CO2 + H2O (R03508, EC 4.1.1.48). Catalysed by indole-3-glycerol phosphate synthase: Daes_0948.
5) Indoleglycerol phosphate <=> L-Tryptophan. L-Serine + Indoleglycerol phosphate <=> L-Tryptophan + D-Glyceraldehyde 3-phosphate + H2O (R02722, EC 4.2.1.20). Catalysed by tryptophan synthase alpha chain: Daes_0945; tryptophan synthase beta chain: Daes_0946; tryptophan synthase beta chain: Daes_2676.

## Shikimate pathway, phosphoenolpyruvate + erythrose-4P => chorismate (module M00022, partly present)
1) Phosphoenolpyruvate + D-Erythrose 4-phosphate => 2-Dehydro-3-deoxy-D-arabino-heptonate 7-phosphate. Reaction R01826. No gene is listed for this step.
2) 2-Dehydro-3-deoxy-D-arabino-heptonate 7-phosphate => 3-Dehydroquinate. Reaction R03083. No gene is listed for this step.
3) 3-Dehydroquinate <=> 3-Dehydroshikimate. 3-Dehydroquinate <=> 3-Dehydroshikimate + H2O (R03084, EC 4.2.1.10). Catalysed by 3-dehydroquinate dehydratase II: Daes_1571.
4) 3-Dehydroshikimate <=> Shikimate. Reaction R02413. No gene is listed for this step.
5) Shikimate => Shikimate 3-phosphate. ATP + Shikimate <=> ADP + Shikimate 3-phosphate (R02412, EC 2.7.1.71). Catalysed by shikimate kinase: Daes_1305, Daes_2842.
6) Shikimate 3-phosphate <=> 5-O-(1-Carboxyvinyl)-3-phosphoshikimate. Phosphoenolpyruvate + Shikimate 3-phosphate <=> Orthophosphate + 5-O-(1-Carboxyvinyl)-3-phosphoshikimate (R03460, EC 2.5.1.19). Catalysed by 3-phosphoshikimate 1-carboxyvinyltransferase: Daes_0953, Daes_3036.
7) 5-O-(1-Carboxyvinyl)-3-phosphoshikimate => Chorismate. 5-O-(1-Carboxyvinyl)-3-phosphoshikimate <=> Chorismate + Orthophosphate (R01714, EC 4.2.3.5). Catalysed by chorismate synthase: Daes_2070.

## Tyrosine biosynthesis, chorismate => HPP => tyrosine (module M00025, partly present)
1) Chorismate <=> Prephenate (R01715, EC 5.4.99.5). Catalysed by chorismate mutase / prephenate dehydratase: Daes_0954.
2) Prephenate <=> 3-(4-Hydroxyphenyl)pyruvate. Prephenate + NAD+ <=> 3-(4-Hydroxyphenyl)pyruvate + CO2 + NADH + H+ (R01728, EC 1.3.1.12). Catalysed by prephenate dehydrogenase: Daes_0952.
3) 3-(4-Hydroxyphenyl)pyruvate <=> L-Tyrosine. L-Tyrosine + 2-Oxoglutarate <=> 3-(4-Hydroxyphenyl)pyruvate + L-Glutamate (R00734, EC 2.6.1.1, 2.6.1.9). Catalysed by histidinol-phosphate aminotransferase: Daes_2857, Daes_3018; aspartate aminotransferase: Daes_0687.

## Further reactions
  Prephenate => Phenylpyruvate. Prephenate <=> Phenylpyruvate + H2O + CO2 (R01373, EC 4.2.1.51). Catalysed by chorismate mutase / prephenate dehydratase: Daes_0954.
  Phenylpyruvate <=> L-Phenylalanine. L-Phenylalanine + 2-Oxoglutarate <=> Phenylpyruvate + L-Glutamate (R00694, EC 2.6.1.1, 2.6.1.9). Catalysed by histidinol-phosphate aminotransferase: Daes_2857, Daes_3018; aspartate aminotransferase: Daes_0687.
  L-Arogenate => L-Phenylalanine. L-Arogenate <=> L-Phenylalanine + H2O + CO2 (R00691, EC 4.2.1.51). Catalysed by chorismate mutase / prephenate dehydratase: Daes_0954.
  Indoleglycerol phosphate <=> Indole. Indoleglycerol phosphate <=> Indole + D-Glyceraldehyde 3-phosphate (R02340, EC 4.2.1.20). Catalysed by tryptophan synthase alpha chain: Daes_0945; tryptophan synthase beta chain: Daes_0946; tryptophan synthase beta chain: Daes_2676.
  Indole => L-Tryptophan. L-Serine + Indole <=> L-Tryptophan + H2O (R00674, EC 4.2.1.20). Catalysed by tryptophan synthase alpha chain: Daes_0945; tryptophan synthase beta chain: Daes_0946; tryptophan synthase beta chain: Daes_2676.
  6-Deoxy-5-ketofructose 1-phosphate + L-Aspartate 4-semialdehyde => 2-Amino-3,7-dideoxy-D-threo-hept-6-ulosonic acid. L-Aspartate 4-semialdehyde + 6-Deoxy-5-ketofructose 1-phosphate <=> 2-Amino-3,7-dideoxy-D-threo-hept-6-ulosonic acid + Hydroxypyruvaldehyde phosphate (R08568, EC 2.2.1.10). Catalysed by fructose-bisphosphate aldolase / 2-amino-3,7-dideoxy-D-threo-hept-6-ulosonate synthase: Daes_0956, Daes_2038.
  2-Amino-3,7-dideoxy-D-threo-hept-6-ulosonic acid => 3-Dehydroquinate. 2-Amino-3,7-dideoxy-D-threo-hept-6-ulosonic acid + H2O + NAD+ <=> 3-Dehydroquinate + Ammonia + NADH + H+ (R08569, EC 1.4.1.24). Catalysed by 3-dehydroquinate synthase II: Daes_0955.

## Modules complete in this genome
  Tryptophan biosynthesis, chorismate => tryptophan (M00023)
